1-deoxy-D-xylulose 5-phosphate biosynthesis in Staphylococcus pseudintermedius

Class: Metabolic intermediate biosynthesis. Proteins placed by automatic annotation (unreviewed entries).

Sub-pathway: 1-deoxy-D-xylulose 5-phosphate from D-glyceraldehyde 3-phosphate and pyruvate
Step 1 of 1: 1-deoxy-D-xylulose-5-phosphate synthase (EC 2.2.1.7). Genes: dxs (EGV54_01335, A0A3D8YQR7)
  D-glyceraldehyde 3-phosphate + pyruvate + H(+) = 1-deoxy-D-xylulose 5-phosphate + CO2 [RHEA:12605]
